One subsystem of phaeogem Aureococcus anophagefferens, a genome-scale metabolic model of Aureococcus anophagefferens: 3 reactions and 8 genes.

reaction | equation | compartment | EC | gene rule | PMID
NAD+ phosphohydrolase | NAD+ + H2O → AMP + β-nicotinamide D-ribonucleotide + 2 H+ | cytosol | - | (EGB07236) or (EGB12827) | -
ATP:nicotinamide-nucleotide adenylyltransferase | β-nicotinate D-ribonucleotide + ATP + H+ → nicotinate adenine dinucleotide + diphosphate | cytosol | - | (EGB05271) or (EGB13061) or (EGB08253 and EGB02127) or (EGB08253 and EGB04735 and EGB02127) | -
Deamido-NAD+:L-glutamine amido-ligase (AMP-forming) | ATP + nicotinate adenine dinucleotide + L-glutamine + H2O → H+ + L-glutamate + AMP + diphosphate + NAD+ | cytosol | - | EGB04749 | -

Genes: EGB04749, EGB07236, EGB12827, EGB05271, EGB13061, EGB08253, EGB02127, EGB04735

Subsystem: NAD salvage pathway II (PNC IV cycle)